MapMan bin: Multi-process regulation > SnRK1-kinase regulatory system > SnRK1 protein kinase complex > catalytic subunit alpha
Species: Lolium perenne
Database: MapMan bin assignment (PLAZA 5.0)
Identifier: 27.3.1.1
Parent bin: Multi-process regulation > SnRK1-kinase regulatory system > SnRK1 protein kinase complex

Genes assigned to this bin (3):
- V3.Lp_chr1_0G15860
- V3.Lp_chr3_0G16604
- V3.Lp_chr4_0G19640
